# Pentose phosphate pathway - Octopus bimaculoides (California two-spot octopus)
KEGG pathway obi00030
Organism: Octopus bimaculoides (California two-spot octopus) (Eukaryotes > Animals > other Protostomes > Mollusks)
Projected from a reference pathway through KEGG orthologs, so not all of it need apply to this organism.
Class: Metabolism > Carbohydrate metabolism

The pentose phosphate pathway is a process of glucose turnover that produces NADPH as reducing equivalents and pentoses as essential parts of nucleotides. There are two different phases in the pathway. One is irreversible oxidative phase in which glucose-6P is converted to ribulose-5P by oxidative decarboxylation, and NADPH is generated. The other is reversible non-oxidative phase in which phosphorylated sugars are interconverted to generate xylulose-5P, ribulose-5P, and ribose-5P. Phosphoribosyl pyrophosphate (PRPP) formed from ribose-5P is an activated compound used in the biosynthesis of histidine and purine/pyrimidine nucleotides. This pathway map also shows the Entner-Doudoroff pathway where 6-P-gluconate is dehydrated and then cleaved into pyruvate and glyceraldehyde-3P.

## Pentose phosphate pathway (Pentose phosphate cycle) (module M00004, complete in this genome)
1. beta-D-Glucose 6-phosphate => D-Glucono-1,5-lactone 6-phosphate. beta-D-Glucose 6-phosphate + NADP+ <=> D-Glucono-1,5-lactone 6-phosphate + NADPH + H+ (R02736, EC 1.1.1.363, 1.1.1.49). Catalysed by glucose-6-phosphate 1-dehydrogenase: 106874526; hexose-6-phosphate dehydrogenase: 106867532. Alternatively: beta-D-Glucose 6-phosphate + NAD+ <=> D-Glucono-1,5-lactone 6-phosphate + NADH + H+ (R10907, EC 1.1.1.363). Catalysed by glucose-6-phosphate 1-dehydrogenase: 106874526.
2. D-Glucono-1,5-lactone 6-phosphate => 6-Phospho-D-gluconate. D-Glucono-1,5-lactone 6-phosphate + H2O <=> 6-Phospho-D-gluconate (R02035, EC 3.1.1.31). Catalysed by 6-phosphogluconolactonase: 106871026; hexose-6-phosphate dehydrogenase: 106867532.
3. 6-Phospho-D-gluconate => D-Ribulose 5-phosphate. 6-Phospho-D-gluconate + NADP+ <=> D-Ribulose 5-phosphate + CO2 + NADPH + H+ (R01528, EC 1.1.1.44). Catalysed by 6-phosphogluconate dehydrogenase: 106876031. Alternatively: 6-Phospho-D-gluconate + NAD+ <=> D-Ribulose 5-phosphate + CO2 + NADH + H+ (R10221, EC 1.1.1.343). Catalysed by 6-phosphogluconate dehydrogenase: 106876031.
4. D-Ribulose 5-phosphate <=> D-Xylulose 5-phosphate (R01529, EC 5.1.3.1). Catalysed by ribulose-phosphate 3-epimerase: 106882351.
5. From the product of step 3: D-Ribulose 5-phosphate <=> D-Ribose 5-phosphate. D-Ribose 5-phosphate <=> D-Ribulose 5-phosphate (R01056, EC 5.3.1.6). Catalysed by ribose 5-phosphate isomerase A: 106878906.
6. D-Ribose 5-phosphate + D-Xylulose 5-phosphate <=> Sedoheptulose 7-phosphate + D-Glyceraldehyde 3-phosphate. Sedoheptulose 7-phosphate + D-Glyceraldehyde 3-phosphate <=> D-Ribose 5-phosphate + D-Xylulose 5-phosphate (R01641, EC 2.2.1.1). Catalysed by transketolase: 106868225.
7. Sedoheptulose 7-phosphate + D-Glyceraldehyde 3-phosphate <=> D-Erythrose 4-phosphate + D-Fructose 6-phosphate (R08575, EC 2.2.1.2). Catalysed by transaldolase: 106873732.
8. D-Erythrose 4-phosphate + D-Xylulose 5-phosphate <=> D-Fructose 6-phosphate + D-Glyceraldehyde 3-phosphate. D-Fructose 6-phosphate + D-Glyceraldehyde 3-phosphate <=> D-Erythrose 4-phosphate + D-Xylulose 5-phosphate (R01067, EC 2.2.1.1). Catalysed by transketolase: 106868225.
9. D-Fructose 6-phosphate <=> alpha-D-Glucose 6-phosphate. alpha-D-Glucose 6-phosphate <=> D-Fructose 6-phosphate (R13199, EC 5.3.1.9). Catalysed by glucose-6-phosphate isomerase: 106872920.
10. alpha-D-Glucose 6-phosphate <=> beta-D-Glucose 6-phosphate (R02739, EC 5.3.1.9). Catalysed by glucose-6-phosphate isomerase: 106872920.

## Further reactions
  D-Fructose 6-phosphate => D-Fructose 1,6-bisphosphate. ATP + D-Fructose 6-phosphate <=> ADP + D-Fructose 1,6-bisphosphate (R00756, EC 2.7.1.11). Catalysed by 6-phosphofructokinase 1: 106867283.
  D-Fructose 1,6-bisphosphate <=> D-Glyceraldehyde 3-phosphate. D-Fructose 1,6-bisphosphate <=> Glycerone phosphate + D-Glyceraldehyde 3-phosphate (R01068, EC 4.1.2.13). Catalysed by fructose-bisphosphate aldolase, class I: 106870342.
  D-Ribose 5-phosphate <=> 5-Phospho-alpha-D-ribose 1-diphosphate. ATP + D-Ribose 5-phosphate <=> AMP + 5-Phospho-alpha-D-ribose 1-diphosphate (R01049, EC 2.7.6.1). Catalysed by ribose-phosphate pyrophosphokinase: 106875582.
  D-Fructose 1,6-bisphosphate => D-Fructose 6-phosphate. D-Fructose 1,6-bisphosphate + H2O <=> D-Fructose 6-phosphate + Orthophosphate (R00762, EC 3.1.3.11). Catalysed by fructose-1,6-bisphosphatase I: 106868967.
  alpha-D-Glucose 6-phosphate <=> beta-D-Fructose 6-phosphate (R02740, EC 5.3.1.9). Catalysed by glucose-6-phosphate isomerase: 106872920.
  D-Glycerate => 2-Phospho-D-glycerate. D-Glycerate + ATP <=> 2-Phospho-D-glycerate + ADP (R08572, EC 2.7.1.165). Catalysed by glycerate 2-kinase: 106883876.
  D-Glucono-1,5-lactone => D-Gluconic acid. D-Glucono-1,5-lactone + H2O <=> D-Gluconic acid (R01519, EC 3.1.1.17). Catalysed by gluconolactonase: 106880372, 106880375, 106880392, 106880394, 106880395.
  D-Ribose <=> D-Ribose 5-phosphate. ATP + D-Ribose <=> ADP + D-Ribose 5-phosphate (R01051, EC 2.7.1.15). Catalysed by ribokinase: 106876552.
  alpha-D-Ribose 1-phosphate <=> D-Ribose 5-phosphate (R01057, EC 5.4.2.2, 5.4.2.7). Catalysed by phosphoglucomutase: 106876411; phosphoglucomutase / phosphopentomutase: 106870409.
  Sedoheptulose => Sedoheptulose 7-phosphate. ATP + Sedoheptulose <=> ADP + Sedoheptulose 7-phosphate (R01844, EC 2.7.1.14). Catalysed by sedoheptulokinase: 106878938.
  2-Deoxy-D-ribose 1-phosphate <=> 2-Deoxy-D-ribose 5-phosphate (R02749, EC 5.4.2.7). Catalysed by phosphoglucomutase / phosphopentomutase: 106870409.
  2-Deoxy-D-ribose 5-phosphate <=> D-Glyceraldehyde 3-phosphate. 2-Deoxy-D-ribose 5-phosphate <=> D-Glyceraldehyde 3-phosphate + Acetaldehyde (R01066, EC 4.1.2.4). Catalysed by deoxyribose-phosphate aldolase: 106874653.
  Deoxyribose <=> 2-Deoxy-D-ribose 5-phosphate. 2-Deoxy-D-ribose 5-phosphate + ADP <=> Deoxyribose + ATP (R02750, EC 2.7.1.15). Catalysed by ribokinase: 106876552.

## Compounds on the reference map, across all species
Pyruvate; D-Glucose; D-Fructose 6-phosphate; D-Ribose 5-phosphate; D-Glyceraldehyde 3-phosphate; 5-Phospho-alpha-D-ribose 1-diphosphate; D-Ribose; 3-Phospho-D-glycerate; D-Glucono-1,5-lactone; D-Ribulose 5-phosphate; 2-Dehydro-3-deoxy-D-gluconate; beta-D-Glucose; D-Xylulose 5-phosphate; D-Gluconic acid; D-Glycerate; D-Erythrose 4-phosphate; 6-Phospho-D-gluconate; D-Fructose 1,6-bisphosphate; D-Glyceraldehyde; alpha-D-Ribose 1-phosphate; 2-Phospho-D-glycerate; alpha-D-Glucose 6-phosphate; 2-Deoxy-D-ribose 1-phosphate; 2-Deoxy-D-ribose 5-phosphate; D-Ribose 1,5-bisphosphate; beta-D-Glucose 6-phosphate; D-Ribulose 1,5-bisphosphate; 6-Phospho-2-dehydro-D-gluconate; D-Glucono-1,5-lactone 6-phosphate; Deoxyribose; Sedoheptulose; 2-Amino-2-deoxy-D-gluconate; 2-Dehydro-3-deoxy-6-phospho-D-gluconate; Sedoheptulose 7-phosphate; D-arabino-Hex-3-ulose 6-phosphate; 2-Keto-D-gluconic acid; D-Glucosaminate-6-phosphate

## Modules complete in this genome
  Pentose phosphate pathway (Pentose phosphate cycle) (M00004)
  PRPP biosynthesis, ribose-5P => PRPP (M00005)
  Pentose phosphate pathway, oxidative phase, glucose-6P => ribulose-5P (M00006)
  Pentose phosphate pathway, non-oxidative phase, fructose-6P => ribose-5P (M00007)

## Related pathways
  Glycolysis / Gluconeogenesis; Pentose and glucuronate interconversions; Galactose metabolism; Purine metabolism; Pyrimidine metabolism; Histidine metabolism; Glyoxylate and dicarboxylate metabolism; Vitamin B6 metabolism
